UDP-alpha-D-glucuronate biosynthesis in Sphingobacterium haloxyli

Class: Nucleotide-sugar biosynthesis. Proteins placed by automatic annotation (unreviewed entries).

Sub-pathway: UDP-alpha-D-glucuronate from UDP-alpha-D-glucose
Step 1 of 1: UDP-glucose 6-dehydrogenase (EC 1.1.1.22). Genes: C5745_13210 (A0A2S9J244), C5745_13325 (A0A2S9J246)
  UDP-alpha-D-glucose + 2 NAD(+) + H2O = UDP-alpha-D-glucuronate + 2 NADH + 3 H(+) [RHEA:23596]
